A KEGG organism pathway
Organism: Bradyrhizobium pachyrhizi (Prokaryotes > Bacteria > Alphaproteobacteria > Bradyrhizobium)
Genes are placed on KEGG's reference pathway by orthology. The organism may not use every step.

Reaction sequence 1:
Step 1: beta-D-Glucose 6-phosphate => D-Glucono-1,5-lactone 6-phosphate. beta-D-Glucose 6-phosphate + NADP+ <=> D-Glucono-1,5-lactone 6-phosphate + NADPH + H+ (R02736, EC 1.1.1.363, 1.1.1.49). Catalysed by glucose-6-phosphate 1-dehydrogenase: zwf (QA639_32080), zwf (QA639_13255). Alternatively: beta-D-Glucose 6-phosphate + NAD+ <=> D-Glucono-1,5-lactone 6-phosphate + NADH + H+ (R10907, EC 1.1.1.363). Catalysed by glucose-6-phosphate 1-dehydrogenase: zwf.
Step 2: D-Glucono-1,5-lactone 6-phosphate => 6-Phospho-D-gluconate. D-Glucono-1,5-lactone 6-phosphate + H2O <=> 6-Phospho-D-gluconate (R02035, EC 3.1.1.31). Catalysed by 6-phosphogluconolactonase: pgl (QA639_32085).
Step 3: 6-Phospho-D-gluconate => D-Ribulose 5-phosphate. 6-Phospho-D-gluconate + NADP+ <=> D-Ribulose 5-phosphate + CO2 + NADPH + H+ (R01528, EC 1.1.1.44). Catalysed by 6-phosphogluconate dehydrogenase: gnd (QA639_32075). Alternatively: 6-Phospho-D-gluconate + NAD+ <=> D-Ribulose 5-phosphate + CO2 + NADH + H+ (R10221, EC 1.1.1.343). Catalysed by 6-phosphogluconate dehydrogenase: gnd.
Step 4: D-Ribulose 5-phosphate <=> D-Xylulose 5-phosphate (R01529, EC 5.1.3.1). Catalysed by ribulose-phosphate 3-epimerase: rpe (QA639_27705).
Step 5: From the product of step 3: D-Ribulose 5-phosphate <=> D-Ribose 5-phosphate. D-Ribose 5-phosphate <=> D-Ribulose 5-phosphate (R01056, EC 5.3.1.6). Catalysed by ribose 5-phosphate isomerase A: rpiA (QA639_18165).
Step 6: D-Ribose 5-phosphate + D-Xylulose 5-phosphate <=> Sedoheptulose 7-phosphate + D-Glyceraldehyde 3-phosphate. Sedoheptulose 7-phosphate + D-Glyceraldehyde 3-phosphate <=> D-Ribose 5-phosphate + D-Xylulose 5-phosphate (R01641, EC 2.2.1.1). Catalysed by transketolase: QA639_35385, QA639_35390, tkt (QA639_36850), tkt (QA639_16790).
Step 7: Sedoheptulose 7-phosphate + D-Glyceraldehyde 3-phosphate <=> D-Erythrose 4-phosphate + D-Fructose 6-phosphate (R08575, EC 2.2.1.2). Catalysed by transaldolase / glucose-6-phosphate isomerase: QA639_32070.
Step 8: D-Erythrose 4-phosphate + D-Xylulose 5-phosphate <=> D-Fructose 6-phosphate + D-Glyceraldehyde 3-phosphate. D-Fructose 6-phosphate + D-Glyceraldehyde 3-phosphate <=> D-Erythrose 4-phosphate + D-Xylulose 5-phosphate (R01067, EC 2.2.1.1). Catalysed by transketolase: QA639_35385, QA639_35390, tkt.
Step 9: D-Fructose 6-phosphate <=> alpha-D-Glucose 6-phosphate. alpha-D-Glucose 6-phosphate <=> D-Fructose 6-phosphate (R13199, EC 5.3.1.9). Catalysed by transaldolase / glucose-6-phosphate isomerase: QA639_32070.
Step 10: alpha-D-Glucose 6-phosphate <=> beta-D-Glucose 6-phosphate (R02739, EC 5.3.1.9). Catalysed by transaldolase / glucose-6-phosphate isomerase: QA639_32070.

Reaction sequence 2 (genes listed for only part of it):
Step 1: D-Ribulose 5-phosphate + Formaldehyde <=> D-arabino-Hex-3-ulose 6-phosphate. Reaction R05338. No gene is listed for this step.
Step 2: D-arabino-Hex-3-ulose 6-phosphate <=> D-Fructose 6-phosphate. Reaction R05339. No gene is listed for this step.
Step 3: D-Fructose 6-phosphate => D-Fructose 1,6-bisphosphate. ATP + D-Fructose 6-phosphate <=> ADP + D-Fructose 1,6-bisphosphate (R00756, EC 2.7.1.11). Catalysed by ATP-dependent phosphofructokinase / diphosphate-dependent phosphofructokinase: QA639_13970.
Step 4: D-Fructose 1,6-bisphosphate <=> D-Glyceraldehyde 3-phosphate. D-Fructose 1,6-bisphosphate <=> Glycerone phosphate + D-Glyceraldehyde 3-phosphate (R01068, EC 4.1.2.13). Catalysed by fructose 1,6-bisphosphate aldolase/phosphatase: QA639_13975; fructose-bisphosphate aldolase, class I: QA639_36870; fructose-bisphosphate aldolase, class II: fba (QA639_36865), fba (QA639_16795).

Further reactions:
2-Dehydro-3-deoxy-6-phospho-D-gluconate <=> D-Glyceraldehyde 3-phosphate + Pyruvate (R05605, EC 4.1.2.14). Catalysed by 2-dehydro-3-deoxyphosphogluconate aldolase / (4S)-4-hydroxy-2-oxoglutarate aldolase: eda (QA639_18675).
D-Ribose 5-phosphate <=> 5-Phospho-alpha-D-ribose 1-diphosphate. ATP + D-Ribose 5-phosphate <=> AMP + 5-Phospho-alpha-D-ribose 1-diphosphate (R01049, EC 2.7.6.1). Catalysed by ribose-phosphate pyrophosphokinase: QA639_07690.
2-Dehydro-3-deoxy-D-gluconate => 2-Dehydro-3-deoxy-6-phospho-D-gluconate. ATP + 2-Dehydro-3-deoxy-D-gluconate <=> ADP + 2-Dehydro-3-deoxy-6-phospho-D-gluconate (R01541, EC 2.7.1.45). Catalysed by 2-dehydro-3-deoxygluconokinase: QA639_18670.
D-Xylulose 5-phosphate => D-Glyceraldehyde 3-phosphate. D-Xylulose 5-phosphate + Orthophosphate <=> Acetyl phosphate + D-Glyceraldehyde 3-phosphate + H2O (R01621, EC 4.1.2.9). Catalysed by xylulose-5-phosphate/fructose-6-phosphate phosphoketolase: QA639_23070.
D-Fructose 6-phosphate <=> D-Fructose 1,6-bisphosphate. Diphosphate + D-Fructose 6-phosphate <=> Orthophosphate + D-Fructose 1,6-bisphosphate (R00764, EC 2.7.1.90). Catalysed by ATP-dependent phosphofructokinase / diphosphate-dependent phosphofructokinase: QA639_13970.
D-Fructose 1,6-bisphosphate => D-Fructose 6-phosphate. D-Fructose 1,6-bisphosphate + H2O <=> D-Fructose 6-phosphate + Orthophosphate (R00762, EC 3.1.3.11). Catalysed by fructose 1,6-bisphosphate aldolase/phosphatase: QA639_13975; fructose-1,6-bisphosphatase I: QA639_16780; fructose-1,6-bisphosphatase II / sedoheptulose-1,7-bisphosphatase: glpX (QA639_20760).
alpha-D-Glucose 6-phosphate <=> beta-D-Fructose 6-phosphate (R02740, EC 5.3.1.9). Catalysed by transaldolase / glucose-6-phosphate isomerase: QA639_32070.
D-Gluconic acid => 6-Phospho-D-gluconate. ATP + D-Gluconic acid <=> ADP + 6-Phospho-D-gluconate (R01737, EC 2.7.1.12). Catalysed by gluconokinase: QA639_32090.
D-Glycerate => 2-Phospho-D-glycerate. D-Glycerate + ATP <=> 2-Phospho-D-glycerate + ADP (R08572, EC 2.7.1.165). Catalysed by glycerate 2-kinase: QA639_39355, QA639_17485.
D-Glucono-1,5-lactone => D-Gluconic acid. D-Glucono-1,5-lactone + H2O <=> D-Gluconic acid (R01519, EC 3.1.1.17). Catalysed by gluconolactonase: QA639_10430, QA639_10980, QA639_11415, QA639_14550, QA639_14635, QA639_15245, QA639_17830.
D-Ribose <=> D-Ribose 5-phosphate. ATP + D-Ribose <=> ADP + D-Ribose 5-phosphate (R01051, EC 2.7.1.15). Catalysed by ribokinase: QA639_11670, rbsK (QA639_14685).
alpha-D-Ribose 1-phosphate <=> D-Ribose 5-phosphate (R01057, EC 5.4.2.2). Catalysed by phosphoglucomutase: pgm (QA639_08565); phosphomannomutase / phosphoglucomutase: QA639_03490.
2-Deoxy-D-ribose 5-phosphate <=> D-Glyceraldehyde 3-phosphate. 2-Deoxy-D-ribose 5-phosphate <=> D-Glyceraldehyde 3-phosphate + Acetaldehyde (R01066, EC 4.1.2.4). Catalysed by deoxyribose-phosphate aldolase: deoC (QA639_11655).
Deoxyribose <=> 2-Deoxy-D-ribose 5-phosphate. 2-Deoxy-D-ribose 5-phosphate + ADP <=> Deoxyribose + ATP (R02750, EC 2.7.1.15). Catalysed by ribokinase: QA639_11670, rbsK.
D-Glucose => D-Glucono-1,5-lactone. D-Glucose + Ubiquinone <=> D-Glucono-1,5-lactone + Ubiquinol (R06620, EC 1.1.5.2). Catalysed by quinoprotein glucose dehydrogenase: QA639_28120, QA639_02315.
D-Ribose 1,5-bisphosphate => 5-Phospho-alpha-D-ribose 1-diphosphate. D-Ribose 1,5-bisphosphate + ATP <=> 5-Phospho-alpha-D-ribose 1-diphosphate + ADP (R06836, EC 2.7.4.23). Catalysed by ribose 1,5-bisphosphokinase: phnN (QA639_12100).

The pathway described above: Pentose phosphate pathway - Bradyrhizobium pachyrhizi
KEGG pathway bpah00030
Class: Metabolism > Carbohydrate metabolism

Modules complete in this genome:
Pentose phosphate pathway (Pentose phosphate cycle) (M00004)
PRPP biosynthesis, ribose-5P => PRPP (M00005)
Pentose phosphate pathway, oxidative phase, glucose-6P => ribulose-5P (M00006)
Pentose phosphate pathway, non-oxidative phase, fructose-6P => ribose-5P (M00007)
